A KEGG organism pathway
Organism: Pantoea eucalypti (Prokaryotes > Bacteria > Enterobacteria > Pantoea)
The steps and any description are KEGG's general ones. This genome's genes are matched to them by orthology.

Genes:
gapA (EE896_08635): glyceraldehyde-3-phosphate dehydrogenase [K00134; EC 1.2.1.12]

The pathway described above: Pathogenic Escherichia coli infection - Pantoea eucalypti
KEGG pathway pey05130
Class: Human Diseases > Infectious disease: bacterial
